A KEGG organism pathway
Organism: Python bivittatus (Burmese python) (Eukaryotes > Animals > Reptiles > Squamata)
Projected from a reference pathway through KEGG orthologs, so not all of it need apply to this organism.

## Reaction sequence 1
Step 1: L-Lysine => N6-(L-1,3-Dicarboxypropyl)-L-lysine. N6-(L-1,3-Dicarboxypropyl)-L-lysine + NADP+ + H2O <=> L-Lysine + 2-Oxoglutarate + NADPH + H+ (R00716, EC 1.5.1.8). Catalysed by alpha-aminoadipic semialdehyde synthase: AASS (103054458).
Step 2: N6-(L-1,3-Dicarboxypropyl)-L-lysine <=> L-2-Aminoadipate 6-semialdehyde. N6-(L-1,3-Dicarboxypropyl)-L-lysine + NAD+ + H2O <=> L-Glutamate + L-2-Aminoadipate 6-semialdehyde + NADH + H+ (R02313, EC 1.5.1.9). Catalysed by alpha-aminoadipic semialdehyde synthase: AASS.
Step 3: L-2-Aminoadipate 6-semialdehyde => L-2-Aminoadipate. L-2-Aminoadipate 6-semialdehyde + NAD+ + H2O <=> L-2-Aminoadipate + NADH + H+ (R03102, EC 1.2.1.31). Catalysed by aldehyde dehydrogenase family 7 member A1: ALDH7A1 (103049565). Alternatively: L-2-Aminoadipate 6-semialdehyde + NADP+ + H2O <=> L-2-Aminoadipate + NADPH + H+ (R03103, EC 1.2.1.31). Catalysed by aldehyde dehydrogenase family 7 member A1: ALDH7A1.
Step 4: L-2-Aminoadipate <=> 2-Oxoadipate. L-2-Aminoadipate + 2-Oxoglutarate <=> 2-Oxoadipate + L-Glutamate (R01939, EC 2.6.1.39). Catalysed by kynurenine/2-aminoadipate aminotransferase: AADAT (103050097).
Step 5: 2-Oxoadipate + Enzyme N6-(lipoyl)lysine => [Dihydrolipoyllysine-residue succinyltransferase] S-glutaryldihydrolipoyllysine. 2-Oxoadipate + Enzyme N6-(lipoyl)lysine <=> [Dihydrolipoyllysine-residue succinyltransferase] S-glutaryldihydrolipoyllysine + CO2 (R01940, EC 1.2.4.-). Catalysed by 2-oxoadipate dehydrogenase E1 component: DHTKD1 (103051773), 103066009. Alternatively: 2-Oxoadipate + Thiamin diphosphate <=> 4-Carboxy-1-hydroxybutyryl-ThPP + CO2 (R13166, EC 1.2.4.-). Catalysed by 2-oxoadipate dehydrogenase E1 component: DHTKD1, 103066009. Then: 4-Carboxy-1-hydroxybutyryl-ThPP + Enzyme N6-(lipoyl)lysine <=> [Dihydrolipoyllysine-residue succinyltransferase] S-glutaryldihydrolipoyllysine + Thiamin diphosphate (R13167, EC 1.2.4.-). Catalysed by 2-oxoadipate dehydrogenase E1 component: DHTKD1, 103066009.
Step 6: [Dihydrolipoyllysine-residue succinyltransferase] S-glutaryldihydrolipoyllysine => Glutaryl-CoA. Glutaryl-CoA + Enzyme N6-(dihydrolipoyl)lysine <=> CoA + [Dihydrolipoyllysine-residue succinyltransferase] S-glutaryldihydrolipoyllysine (R02571, EC 2.3.1.61). Catalysed by 2-oxoglutarate dehydrogenase E2 component (dihydrolipoamide succinyltransferase): DLST (103066662).
  Alternative to steps 5-6: 2-Oxoadipate => Glutaryl-CoA. 2-Oxoadipate + CoA + NAD+ <=> Glutaryl-CoA + CO2 + NADH + H+ (R01933, EC 1.2.1.-). Catalysed by dihydrolipoyl dehydrogenase: DLD (103060849); 2-oxoglutarate dehydrogenase E2 component (dihydrolipoamide succinyltransferase): DLST; 2-oxoadipate dehydrogenase E1 component: DHTKD1, 103066009.
Step 7: New starting compound: Enzyme N6-(dihydrolipoyl)lysine => Enzyme N6-(lipoyl)lysine. Enzyme N6-(dihydrolipoyl)lysine + NAD+ <=> Enzyme N6-(lipoyl)lysine + NADH + H+ (R07618, EC 1.8.1.4). Catalysed by dihydrolipoyl dehydrogenase: DLD.
Step 8: From the product of step 6: Glutaryl-CoA => Crotonoyl-CoA. Glutaryl-CoA + Electron-transferring flavoprotein <=> Crotonoyl-CoA + Reduced electron-transferring flavoprotein + CO2 (R02488, EC 1.3.8.6). Catalysed by glutaryl-CoA dehydrogenase: GCDH (103064425).
Step 9: Crotonoyl-CoA => (S)-3-Hydroxybutanoyl-CoA. (S)-3-Hydroxybutanoyl-CoA <=> Crotonoyl-CoA + H2O (R03026, EC 4.2.1.17). Catalysed by enoyl-CoA hydratase: ECHS1 (103058375); enoyl-CoA hydratase / 3-hydroxyacyl-CoA dehydrogenase / 3,2-trans-enoyl-CoA isomerase: EHHADH (103052873); enoyl-CoA hydratase / long-chain 3-hydroxyacyl-CoA dehydrogenase: HADHA (103053277).
Step 10: (S)-3-Hydroxybutanoyl-CoA <=> Acetoacetyl-CoA. (S)-3-Hydroxybutanoyl-CoA + NAD+ <=> Acetoacetyl-CoA + NADH + H+ (R01975, EC 1.1.1.35). Catalysed by 3-hydroxyacyl-CoA dehydrogenase: HADH (103064897); enoyl-CoA hydratase / 3-hydroxyacyl-CoA dehydrogenase / 3,2-trans-enoyl-CoA isomerase: EHHADH.

## Further reactions
  Acetoacetyl-CoA => Acetyl-CoA. 2 Acetyl-CoA <=> CoA + Acetoacetyl-CoA (R00238, EC 2.3.1.9). Catalysed by acetyl-CoA C-acetyltransferase: ACAT2 (103056099), ACAT1 (103067641).
  L-Pipecolate => (S)-2,3,4,5-Tetrahydropyridine-2-carboxylate. L-Pipecolate + Oxygen <=> (S)-2,3,4,5-Tetrahydropyridine-2-carboxylate + Hydrogen peroxide (R02204, EC 1.5.3.7). Catalysed by sarcosine oxidase / L-pipecolate oxidase: PIPOX (103061229).
  Protein lysine => Procollagen 5-hydroxy-L-lysine. Protein lysine + 2-Oxoglutarate + Oxygen <=> Procollagen 5-hydroxy-L-lysine + Succinate + CO2 (R03376, EC 1.14.11.4). Catalysed by procollagen-lysine,2-oxoglutarate 5-dioxygenase 1: PLOD1 (103065765); procollagen-lysine,2-oxoglutarate 5-dioxygenase 2: PLOD2 (103054432); lysyl hydroxylase/galactosyltransferase/glucosyltransferase: PLOD3 (103051832).
  Procollagen 5-hydroxy-L-lysine => 5-(D-Galactosyloxy)-L-lysine-procollagen. UDP-alpha-D-galactose + Procollagen 5-hydroxy-L-lysine <=> UDP + 5-(D-Galactosyloxy)-L-lysine-procollagen (R03380, EC 2.4.1.50). Catalysed by collagen beta-1,O-galactosyltransferase: COLGALT2 (103059171), COLGALT1 (103058805); lysyl hydroxylase/galactosyltransferase/glucosyltransferase: PLOD3.
  L-Hydroxylysine => 5-Phosphooxy-L-lysine. GTP + L-Hydroxylysine <=> GDP + 5-Phosphooxy-L-lysine (R03378, EC 2.7.1.81). Catalysed by hydroxylysine kinase: HYKK (103058107).
  5-Phosphooxy-L-lysine => L-2-Aminoadipate 6-semialdehyde. 5-Phosphooxy-L-lysine + H2O <=> L-2-Aminoadipate 6-semialdehyde + Ammonia + Orthophosphate (R10270, EC 4.2.3.134). Catalysed by 5-phosphonooxy-L-lysine phospho-lyase: 103068075.
  Protein lysine => Protein N6-methyl-L-lysine. Protein lysine + S-Adenosyl-L-methionine <=> Protein N6-methyl-L-lysine + S-Adenosyl-L-homocysteine (R03875, EC 2.1.1.354, 2.1.1.355, 2.1.1.356, 2.1.1.357, 2.1.1.359, 2.1.1.360, 2.1.1.361, 2.1.1.364, 2.1.1.367, 2.1.1.370, 2.1.1.371). Catalysed by [histone H3]-lysine9 N-methyltransferase (ecotropic virus integration site 1 protein): MECOM (103065321); [histone H3]-lysine4 N-trimethyltransferase ASH1L: ASH1L (103060233); [histone H3]-lysine4 N-trimethyltransferase MLL1: KMT2A (103067762); [histone H3]-lysine4 N-trimethyltransferase MLL3: KMT2C (103049419); [histone H3]-lysine4 N-trimethyltransferase MLL5: KMT2E (103051962); [histone H3]-lysine9 N-trimethyltransferase SUV39H: SUV39H1 (103052540); [histone H3]-lysine9 N-trimethyltransferase EHMT: EHMT2 (103049261), EHMT1 (103057390); [histone H3]-lysine4 N-trimethyltransferase SETD1: SETD1A (103054534); [histone H3]-lysine36 N-trimethyltransferase: SETD2 (103055763); [histone H3]-lysine36 N-dimethyltransferase NSD2: NSD2 (103055475); [histone H3]-lysine4 N-dimethyltransferase / [histone H3]-lysine27 N-dimethyltransferase: NSD3 (103067854); [histone H3]-lysine4/36 N-trimethyltransferase SMYD: SMYD1 (103058624), SMYD3 (103052345); [histone H3]-lysine79 N-trimethyltransferase: DOT1L (103061368); [histone H4]-lysine20 N-methyltransferase SETD8: KMT5A (103053204); [histone H3]-lysine27 N-trimethyltransferase EZH2: EZH2 (103051581); [histone H3]-lysine4 N-methyltransferase: SETD7 (103056555); [histone H3]-lysine9 N-trimethyltransferase PRDM2: PRDM2 (103060604); [histone H3]-lysine36 N-dimethyltransferase SETMAR: 103054838; [histone H3]-lysine4 N-trimethyltransferase MLL4: KMT2B (103058696); [histone H3]-lysine36 N-dimethyltransferase NSD1: NSD1 (103052448); [histone H3]-lysine27 N-trimethyltransferase EZH1: EZH1 (103052924); [histone H3]-lysine9 N-trimethyltransferase SETDB2: 103053645, SETDB2 (103067345); [histone H4]-lysine20 N-methyltransferase PRDM6: PRDM6 (103057070); [histone H3]-lysine4 N-trimethyltransferase PRDM7/9: PRDM9 (103055134); [histone H3]-lysine9 N-methyltransferase: PRDM16 (103060962).
  Protein N6-methyl-L-lysine => Protein N6,N6-dimethyl-L-lysine. S-Adenosyl-L-methionine + Protein N6-methyl-L-lysine <=> S-Adenosyl-L-homocysteine + Protein N6,N6-dimethyl-L-lysine (R04866, EC 2.1.1.354, 2.1.1.355, 2.1.1.356, 2.1.1.357, 2.1.1.359, 2.1.1.360, 2.1.1.362, 2.1.1.370, 2.1.1.371). Catalysed by [histone H3]-lysine4 N-trimethyltransferase ASH1L: ASH1L; [histone H3]-lysine4 N-trimethyltransferase MLL1: KMT2A; [histone H3]-lysine4 N-trimethyltransferase MLL3: KMT2C; [histone H3]-lysine4 N-trimethyltransferase MLL5: KMT2E; [histone H3]-lysine9 N-trimethyltransferase SUV39H: SUV39H1; [histone H3]-lysine9 N-trimethyltransferase EHMT: EHMT2, EHMT1; [histone H3]-lysine4 N-trimethyltransferase SETD1: SETD1A; [histone H3]-lysine36 N-trimethyltransferase: SETD2; [histone H3]-lysine36 N-dimethyltransferase NSD2: NSD2; [histone H3]-lysine4 N-dimethyltransferase / [histone H3]-lysine27 N-dimethyltransferase: NSD3; [histone H3]-lysine4/36 N-trimethyltransferase SMYD: SMYD1, SMYD3; [histone H3]-lysine79 N-trimethyltransferase: DOT1L; [histone H4]-N-methyl-L-lysine20 N-methyltransferase: KMT5C (103066601), KMT5B (103053694); [histone H3]-lysine27 N-trimethyltransferase EZH2: EZH2; [histone H3]-lysine9 N-trimethyltransferase PRDM2: PRDM2; [histone H3]-lysine36 N-dimethyltransferase SETMAR: 103054838; [histone H3]-lysine4 N-trimethyltransferase MLL4: KMT2B; [histone H3]-lysine36 N-dimethyltransferase NSD1: NSD1; [histone H3]-lysine27 N-trimethyltransferase EZH1: EZH1; [histone H3]-lysine9 N-trimethyltransferase SETDB2: 103053645, SETDB2; [histone H3]-lysine4 N-trimethyltransferase PRDM7/9: PRDM9.
  Protein N6,N6-dimethyl-L-lysine => Protein N6,N6,N6-trimethyl-L-lysine. S-Adenosyl-L-methionine + Protein N6,N6-dimethyl-L-lysine <=> S-Adenosyl-L-homocysteine + Protein N6,N6,N6-trimethyl-L-lysine (R04867, EC 2.1.1.354, 2.1.1.355, 2.1.1.356, 2.1.1.359, 2.1.1.360, 2.1.1.366). Catalysed by [histone H3]-lysine4 N-trimethyltransferase ASH1L: ASH1L; [histone H3]-lysine4 N-trimethyltransferase MLL1: KMT2A; [histone H3]-lysine4 N-trimethyltransferase MLL3: KMT2C; [histone H3]-lysine4 N-trimethyltransferase MLL5: KMT2E; [histone H3]-lysine9 N-trimethyltransferase SUV39H: SUV39H1; [histone H3]-lysine9 N-trimethyltransferase EHMT: EHMT2, EHMT1; [histone H3]-N6,N6-dimethyl-lysine9 N-methyltransferase: SETDB1 (103053131); [histone H3]-lysine4 N-trimethyltransferase SETD1: SETD1A; [histone H3]-lysine36 N-trimethyltransferase: SETD2; [histone H3]-lysine36 N-dimethyltransferase NSD2: NSD2; [histone H3]-lysine4 N-dimethyltransferase / [histone H3]-lysine27 N-dimethyltransferase: NSD3; [histone H3]-lysine4/36 N-trimethyltransferase SMYD: SMYD1, SMYD3; [histone H3]-lysine79 N-trimethyltransferase: DOT1L; [histone H3]-lysine27 N-trimethyltransferase EZH2: EZH2; [histone H3]-lysine9 N-trimethyltransferase PRDM2: PRDM2; [histone H3]-lysine4 N-trimethyltransferase MLL4: KMT2B; [histone H3]-lysine36 N-dimethyltransferase NSD1: NSD1; [histone H3]-lysine27 N-trimethyltransferase EZH1: EZH1; [histone H3]-lysine9 N-trimethyltransferase SETDB2: 103053645, SETDB2; [histone H3]-lysine4 N-trimethyltransferase PRDM7/9: PRDM9.
  N6,N6,N6-Trimethyl-L-lysine => (3S)-3-Hydroxy-N6,N6,N6-trimethyl-L-lysine. N6,N6,N6-Trimethyl-L-lysine + 2-Oxoglutarate + Oxygen <=> (3S)-3-Hydroxy-N6,N6,N6-trimethyl-L-lysine + Succinate + CO2 (R03451, EC 1.14.11.8). Catalysed by trimethyllysine dioxygenase: TMLHE (103053306).
  4-Trimethylammoniobutanal => 4-Trimethylammoniobutanoate. 4-Trimethylammoniobutanal + NAD+ + H2O <=> 4-Trimethylammoniobutanoate + NADH + H+ (R03283, EC 1.2.1.3, 1.2.1.47). Catalysed by aldehyde dehydrogenase (NAD+): ALDH16A1 (103055918), ALDH2 (103051894), ALDH3A2 (103061734); aldehyde dehydrogenase family 9 member A1: ALDH9A1 (103056986); aldehyde dehydrogenase family 7 member A1: ALDH7A1.
  4-Trimethylammoniobutanoate => Carnitine. 4-Trimethylammoniobutanoate + 2-Oxoglutarate + Oxygen <=> Carnitine + Succinate + CO2 (R02397, EC 1.14.11.1). Catalysed by gamma-butyrobetaine dioxygenase: BBOX1 (103066330).

## Compounds on the reference map, across all species
Acetyl-CoA; 2-Oxoglutarate; Glycine; Succinate; L-Lysine; Thiamin diphosphate; Butanoyl-CoA; Acetoacetate; 2-Oxoadipate; Acetoacetyl-CoA; L-Pipecolate; 5-Aminopentanoate; N6-(L-1,3-Dicarboxypropyl)-L-lysine; (S)-2,3,4,5-Tetrahydropyridine-2-carboxylate; Carnitine; Glutarate; Glutaryl-CoA; D-Lysine; Crotonoyl-CoA; L-2-Aminoadipate; 5-Aminopentanamide; (R)-2-Hydroxyglutarate; (3S)-3,6-Diaminohexanoate; (S)-3-Hydroxybutanoyl-CoA; 4-Trimethylammoniobutanal; 4-Trimethylammoniobutanoate; (3S,5S)-3,5-Diaminohexanoate; Procollagen 5-hydroxy-L-lysine; (3S)-3-Hydroxy-N6,N6,N6-trimethyl-L-lysine; Cadaverine; Protein lysine; N6-Acetyl-L-lysine; 5-Acetamidopentanoate; (S)-2-Hydroxyglutarate; 6-Amino-2-oxohexanoate; 5-Oxopentanoate; 5-Phosphooxy-L-lysine; (S)-5-Amino-3-oxohexanoic acid; N6,N6,N6-Trimethyl-L-lysine; D-Lysopine; L-2-Aminoadipate 6-semialdehyde; Delta1-Piperideine-2-carboxylate; 5-(D-Galactosyloxy)-L-lysine-procollagen; (2R,5S)-2,5-Diaminohexanoate; L-3-Aminobutyryl-CoA; Protein N6-methyl-L-lysine; Protein N6,N6-dimethyl-L-lysine; Protein N6,N6,N6-trimethyl-L-lysine; 6-Acetamido-2-oxohexanoate; 2-Amino-5-oxohexanoate; [Dihydrolipoyllysine-residue succinyltransferase] S-glutaryldihydrolipoyllysine; 5-Aminopentanal; Enzyme N6-(lipoyl)lysine; Enzyme N6-(dihydrolipoyl)lysine; L-Hydroxylysine; 4-Carboxy-1-hydroxybutyryl-ThPP

The pathway described above: Lysine degradation - Python bivittatus (Burmese python)
KEGG pathway pbi00310
Class: Metabolism > Amino acid metabolism

## Modules complete in this genome
  Lysine degradation, lysine => saccharopine => acetoacetyl-CoA (M00032)

## Related pathways
  Citrate cycle (TCA cycle); Biotin metabolism
